Arginine biosynthesis in Aneurinibacillus soli CB4

Genome GCF_002355375.1 (Bacilli); 11 of 12 orthologous groups present.

- ArgA, N-acetylglutamate synthase (COG1246; EC 2.3.1.1): CB4_RS00005 (WP_110546248.1, 290 aa), CB4_RS16860 (WP_096466924.1, 164 aa)
- ArgB, N-acetylglutamate kinase (COG0548; EC 2.7.2.8): CB4_RS03550 (WP_096463618.1, 266 aa)
- ArgC, N-acetyl-gamma-glutamylphosphate reductase (COG0002; EC 1.2.1.38): CB4_RS03545 (WP_096463617.1, 344 aa)
- ArgD, Acetylornithine aminotransferase (COG0160; EC 2.6.1.11): CB4_RS16125 (WP_096466796.1, 442 aa), CB4_RS19375 (WP_096467340.1, 451 aa)
- ArgD, Acetylornithine aminotransferase (COG4992; EC 2.6.1.11;EC 2.6.1.17): CB4_RS00220 (WP_096463074.1, 461 aa), CB4_RS03555 (WP_096463619.1, 391 aa), CB4_RS04240 (WP_096463729.1, 400 aa), CB4_RS14060 (WP_231956013.1, 376 aa)
- ArgE, Acetylornithine deacetylase (COG0624; EC 3.5.1.16): CB4_RS04040 (WP_096463696.1, 459 aa), CB4_RS20750 (WP_096467559.1, 419 aa)
- CarA, Carbamoylphosphate synthase small subunit (COG0505; EC 6.3.5.5): CB4_RS03560 (WP_096463620.1, 358 aa), CB4_RS08390 (WP_096464918.1, 366 aa)
- CarB, Carbamoylphosphate synthase large subunit (COG0458; EC 6.3.5.5): CB4_RS03565 (WP_096463621.1, 1080 aa), CB4_RS08395 (WP_096464920.1, 1067 aa), CB4_RS09390 (WP_096465294.1, 391 aa)
- ArgF, Ornithine carbamoyltransferase (COG0078; EC 2.1.3.3): CB4_RS03570 (WP_096463622.1, 313 aa)
- ArgG, Argininosuccinate synthase (COG0137; EC 6.3.4.5): CB4_RS03585 (WP_096463625.1, 417 aa)
- ArgH, Argininosuccinate lyase (COG0165; EC 4.3.2.1): CB4_RS03590 (WP_096463626.1, 474 aa)
Not found in this genome: ArgJ (COG1364)
